Organism: Dioscorea dumetorum
Source: MapMan bin assignment (PLAZA 5.0)

Component PIG-K (2):
DDU556G0052, DDU615G0028

Component PIG-S (1):
DDU613G0515

Component PIG-T (2):
DDU693G0371, DDU765G0015

Component PIG-U (2):
DDU038G0015, DDU102G0255

Component GAA1 (2):
DDU524G0407, DDU694G0002

MapMan bin: Protein modification > lipidation > glycophosphatidylinositol (GPI) anchor addition > GPI transamidase complex
Identifier: 18.3.4.2
Parent bin: Protein modification > lipidation > glycophosphatidylinositol (GPI) anchor addition
Child terms with annotated genes: Protein modification > lipidation > glycophosphatidylinositol (GPI) anchor addition > GPI transamidase complex > component PIG-K (2); Protein modification > lipidation > glycophosphatidylinositol (GPI) anchor addition > GPI transamidase complex > component PIG-S (1); Protein modification > lipidation > glycophosphatidylinositol (GPI) anchor addition > GPI transamidase complex > component PIG-T (2); Protein modification > lipidation > glycophosphatidylinositol (GPI) anchor addition > GPI transamidase complex > component PIG-U (2); Protein modification > lipidation > glycophosphatidylinositol (GPI) anchor addition > GPI transamidase complex > component GAA1 (2)
